One subsystem of EMBL GEMs Sphingomonas sanxanigenens DSM 19645 NX02, a genome-scale metabolic model of Sphingomonas sanxanigenens DSM 19645 NX02: 5 reactions and 3 genes.
The model file names no subsystems; reactions are grouped by the subsystem or pathway that their identifiers have in BiGG, VMH, KEGG or MetaCyc, so a group may be only a fragment of its pathway.

- CoA + H2O => 2 H+ + Pantetheine 4'-phosphate + Adenosine 3',5'-bisphosphate in the cytosol. Acyl Carrier Protein Synthase (EC 3.6.1.-), encoded by WP_025295387.1.
- 2 S-Adenosyl-L-methionine + Coproporphyrinogen III + 2 NADPH + 2 Ferredoxin (oxidized form 4:2) => 2 CO2 + 2 5'-Deoxyadenosine + 2 H+ + 2 L-Methionine + 2 NADP+ + Protoporphyrinogen IX + 2 Ferredoxin (reduced form 4:2) in the cytosol. Oxygen Independent coproporphyrinogen-III oxidase, encoded by WP_025292154.1.
- 4-Amino-5-hydroxymethyl-2-methylpyrimidine + CTP => 4-Amino-2-methyl-5-phosphomethylpyrimidine + CDP + H+ in the cytosol. Hydroxymethylpyrimidine kinase (CTP), encoded by WP_025293129.1.
- 4-Amino-5-hydroxymethyl-2-methylpyrimidine + UTP => 4-Amino-2-methyl-5-phosphomethylpyrimidine + H+ + UDP in the cytosol. Hydroxymethylpyrimidine kinase (UTP), encoded by WP_025293129.1.
- 4-Amino-5-hydroxymethyl-2-methylpyrimidine + GTP => 4-Amino-2-methyl-5-phosphomethylpyrimidine + GDP + H+ in the cytosol. Hydroxymethylpyrimidine kinase (GTP), encoded by WP_025293129.1.

Subsystem: Vitamins and Cofactor Biosynthesis